A KEGG organism pathway
Organism: Drosophila pseudoobscura (Eukaryotes > Animals > Insects > Diptera)
The steps and any description are KEGG's general ones. This genome's genes are matched to them by orthology.

Reaction sequence 1
Step 1: Pyruvate + Thiamin diphosphate => 2-(alpha-Hydroxyethyl)thiamine diphosphate. Pyruvate + Thiamin diphosphate <=> 2-(alpha-Hydroxyethyl)thiamine diphosphate + CO2 (R00014, EC 1.2.4.1). Catalysed by pyruvate dehydrogenase E1 component subunit alpha: 4815476, Pdha (4815688), 6902941; pyruvate dehydrogenase E1 component subunit beta: Pdhb (4801156).
Step 2: 2-(alpha-Hydroxyethyl)thiamine diphosphate + Enzyme N6-(lipoyl)lysine <=> [Dihydrolipoyllysine-residue acetyltransferase] S-acetyldihydrolipoyllysine + Thiamin diphosphate (R03270, EC 1.2.4.1). Catalysed by pyruvate dehydrogenase E1 component subunit alpha: 4815476, Pdha, 6902941; pyruvate dehydrogenase E1 component subunit beta: Pdhb.
Step 3: [Dihydrolipoyllysine-residue acetyltransferase] S-acetyldihydrolipoyllysine <=> Acetyl-CoA + Enzyme N6-(dihydrolipoyl)lysine. Acetyl-CoA + Enzyme N6-(dihydrolipoyl)lysine <=> CoA + [Dihydrolipoyllysine-residue acetyltransferase] S-acetyldihydrolipoyllysine (R02569, EC 2.3.1.12). Catalysed by pyruvate dehydrogenase E2 component (dihydrolipoyllysine-residue acetyltransferase): muc (4818036).
* Alternative to steps 1-3: Pyruvate => Acetyl-CoA. Pyruvate + CoA + NAD+ <=> Acetyl-CoA + CO2 + NADH + H+ (R00209, EC 1.2.1.104). Catalysed by pyruvate dehydrogenase E1 component subunit alpha: 4815476, Pdha, 6902941; pyruvate dehydrogenase E1 component subunit beta: Pdhb; dihydrolipoyl dehydrogenase: 4813108; pyruvate dehydrogenase E2 component (dihydrolipoyllysine-residue acetyltransferase): muc.
Step 4: Enzyme N6-(dihydrolipoyl)lysine <=> Enzyme N6-(lipoyl)lysine. Enzyme N6-(dihydrolipoyl)lysine + NAD+ <=> Enzyme N6-(lipoyl)lysine + NADH + H+ (R07618, EC 1.8.1.4). Catalysed by dihydrolipoyl dehydrogenase: 4813108.

Further reactions
* (S)-Malate <=> Pyruvate + CO2. (S)-Malate + NADP+ <=> Pyruvate + CO2 + NADPH + H+ (R00216, EC 1.1.1.40). Catalysed by malate dehydrogenase (oxaloacetate-decarboxylating)(NADP+): Men-b (4801148), Men (4801426), 4803791, 4803794, Menl-1 (6898246).
* Oxaloacetate <=> (S)-Malate. (S)-Malate + NAD+ <=> Oxaloacetate + NADH + H+ (R00342, EC 1.1.1.37). Catalysed by malate dehydrogenase: Mdh1 (117184251); malate dehydrogenase: Mdh2 (4803189), 4813462, 4813696, 6898414, 6902316, 6902317.
* Phosphoenolpyruvate => Pyruvate. ATP + Pyruvate <=> ADP + Phosphoenolpyruvate (R00200, EC 2.7.1.40). Catalysed by pyruvate kinase: 4801685, 4813454, 4813901, 4816355, 6897308.
* Acetyl phosphate => Acetate. Acetyl phosphate + H2O <=> Acetate + Orthophosphate (R00317, EC 3.6.1.7). Catalysed by acylphosphatase: 4804770, 4815141, 4817162, Acyp2 (6897647), 6902569, Acyp (6902707), 6902860.
* Acetate <=> Acetyl adenylate. ATP + Acetate <=> Diphosphate + Acetyl adenylate (R00316, EC 6.2.1.1). Catalysed by acetyl-CoA synthetase: AcCoAS (4813796).
* Acetyl adenylate <=> Acetyl-CoA. Acetyl adenylate + CoA <=> AMP + Acetyl-CoA (R00236, EC 6.2.1.1). Catalysed by acetyl-CoA synthetase: AcCoAS.
* Acetyl-CoA => Acetoacetyl-CoA. 2 Acetyl-CoA <=> CoA + Acetoacetyl-CoA (R00238, EC 2.3.1.9). Catalysed by acetyl-CoA C-acetyltransferase: Acat2 (4812263), Acat1 (4814560).
* Pyruvate => Oxaloacetate. ATP + Pyruvate + HCO3- <=> ADP + Orthophosphate + Oxaloacetate (R00344, EC 6.4.1.1). Catalysed by pyruvate carboxylase: PCB (4805429).
* Acetyl-CoA => Malonyl-CoA. ATP + Acetyl-CoA + HCO3- <=> ADP + Orthophosphate + Malonyl-CoA (R00742, EC 6.4.1.2). Catalysed by acetyl-CoA carboxylase / biotin carboxylase 1: ACC (4804025).
* Phosphoenolpyruvate => Pyruvate. Nucleoside triphosphate + Pyruvate <=> NDP + Phosphoenolpyruvate (R02320, EC 2.7.1.40). Catalysed by pyruvate kinase: 4801685, 4813454, 4813901, 4816355, 6897308.
* Oxaloacetate <=> Phosphoenolpyruvate. GTP + Oxaloacetate <=> GDP + Phosphoenolpyruvate + CO2 (R00431, EC 4.1.1.32). Catalysed by phosphoenolpyruvate carboxykinase (GTP): Pepck2 (4804370), Pepck1 (4804371).
* Oxaloacetate <=> Phosphoenolpyruvate. ITP + Oxaloacetate <=> IDP + Phosphoenolpyruvate + CO2 (R00726, EC 4.1.1.32). Catalysed by phosphoenolpyruvate carboxykinase (GTP): Pepck2, Pepck1.
* (S)-Malate <=> Fumarate. (S)-Malate <=> Fumarate + H2O (R01082, EC 4.2.1.2). Catalysed by fumarate hydratase, class II: Fum4 (26532932), 4815973, Fum3 (6900541), Fum1 (6901846).
* (S)-Lactate <=> Pyruvate. (S)-Lactate + NAD+ <=> Pyruvate + NADH + H+ (R00703, EC 1.1.1.27). Catalysed by L-lactate dehydrogenase: Ldh (4814156).
* Ethanol <=> Acetaldehyde. Ethanol + NADP+ <=> Acetaldehyde + NADPH + H+ (R00746, EC 1.1.1.2). Catalysed by alcohol dehydrogenase (NADP+): 4801291.
* Acetaldehyde <=> Acetate. Acetaldehyde + NAD+ + H2O <=> Acetate + NADH + H+ (R00710, EC 1.2.1.3). Catalysed by aldehyde dehydrogenase (NAD+): 4801126, 4818031, Aldh-III (6898694), 6903367; aldehyde dehydrogenase family 7 member A1: Aldh7A1 (4811866).
* Ethanol <=> Acetaldehyde. Ethanol + NAD+ <=> Acetaldehyde + NADH + H+ (R00754, EC 1.1.1.1). Catalysed by alcohol dehydrogenase: Adh (4818070); S-(hydroxymethyl)glutathione dehydrogenase / alcohol dehydrogenase: Fdh (4803114).
* (R)-S-Lactoylglutathione => (R)-Lactate. (R)-S-Lactoylglutathione + H2O <=> Glutathione + (R)-Lactate (R01736, EC 3.1.2.6). Catalysed by hydroxyacylglutathione hydrolase: tzn (4811892).
* (R)-Lactaldehyde <=> Methylglyoxal. (R)-Lactaldehyde + NAD+ <=> Methylglyoxal + NADH + H+ (R02527, EC 1.1.1.79). Catalysed by glyoxylate/hydroxypyruvate reductase: 4802055, 4817036, 4817449.
* (R)-S-Lactoylglutathione <=> Methylglyoxal. (R)-S-Lactoylglutathione <=> Glutathione + Methylglyoxal (R02530, EC 4.4.1.5). Catalysed by lactoylglutathione lyase: Glo1 (6898453).

Other genes on the map
* 6898812: L-lactate dehydrogenase

The pathway described above: Pyruvate metabolism - Drosophila pseudoobscura
KEGG pathway dpo00620
Class: Metabolism > Carbohydrate metabolism

Modules complete in this genome
* Pyruvate oxidation, pyruvate => acetyl-CoA (M00307)
